Adenosylcobalamin biosynthesis in Pseudomonas paraeruginosa

Class: Cofactor biosynthesis. Proteins placed by automatic annotation (unreviewed entries).

Sub-pathway: cob(II)yrinate a,c-diamide from sirohydrochlorin (anaerobic route)
Step 6 of 10: cobalt-precorrin-5B (C(1))-methyltransferase (EC 2.1.1.195). Genes: cbiD (CSB93_3497, A0A2R3J430)
  Co-precorrin-5B + S-adenosyl-L-methionine = Co-precorrin-6A + S-adenosyl-L-homocysteine [RHEA:26285]

Sub-pathway: precorrin-2 from uroporphyrinogen III
Step 1 of 1: uroporphyrinogen-III C-methyltransferase (EC 2.1.1.107); precorrin-2 dehydrogenase (EC 1.3.1.76); sirohydrochlorin ferrochelatase (EC 4.99.1.4). Genes: cysG (CSB93_3863, A0A2R3J0T1)
  uroporphyrinogen III + 2 S-adenosyl-L-methionine = precorrin-2 + 2 S-adenosyl-L-homocysteine + H(+) [RHEA:32459]
  precorrin-2 + NAD(+) = sirohydrochlorin + NADH + 2 H(+) [RHEA:15613]
  siroheme + 2 H(+) = sirohydrochlorin + Fe(2+) [RHEA:24360]

Sub-pathway: cob(II)yrinate a,c-diamide from precorrin-2 (aerobic route)
Step 1 of 10: precorrin-2 C(20)-methyltransferase (EC 2.1.1.130). Genes: cobI (CSB93_3501, A0A2R3IY88)
  precorrin-2 + S-adenosyl-L-methionine = precorrin-3A + S-adenosyl-L-homocysteine + H(+) [RHEA:16841]
Step 9 of 10: hydrogenobyrinic acid a,c-diamide synthase (glutamine-hydrolyzing) (EC 6.3.5.9). Genes: cobB (CSB93_5422, A0A2R3IW50)
  hydrogenobyrinate + 2 L-glutamine + 2 ATP + 2 H2O = hydrogenobyrinate a,c-diamide + 2 L-glutamate + 2 ADP + 2 phosphate + 2 H(+) [RHEA:12544]

Sub-pathway: adenosylcobalamin from cob(II)yrinate a,c-diamide
Step 2 of 7: corrinoid adenosyltransferase (EC 2.5.1.17). Genes: CSB93_6340 (A0A2R3IPR5)
  2 cob(II)yrinate a,c diamide + reduced [electron-transfer flavoprotein] + 2 ATP = 2 adenosylcob(III)yrinate a,c-diamide + 2 triphosphate + oxidized [electron-transfer flavoprotein] + 3 H(+) [RHEA:11528]
  2 cob(II)alamin + reduced [electron-transfer flavoprotein] + 2 ATP = 2 adenosylcob(III)alamin + 2 triphosphate + oxidized [electron-transfer flavoprotein] + 3 H(+) [RHEA:28671]
Step 2 of 7: corrinoid adenosyltransferase (EC 2.5.1.17). Genes: cobO (CSB93_5423, A0A2R3J0C9)
  2 cob(II)alamin + reduced [electron-transfer flavoprotein] + 2 ATP = 2 adenosylcob(III)alamin + 2 triphosphate + oxidized [electron-transfer flavoprotein] + 3 H(+) [RHEA:28671]
  2 cob(II)yrinate a,c diamide + reduced [electron-transfer flavoprotein] + 2 ATP = 2 adenosylcob(III)yrinate a,c-diamide + 2 triphosphate + oxidized [electron-transfer flavoprotein] + 3 H(+) [RHEA:11528]
Step 5 of 7: adenosylcobinamide-phosphate guanylyltransferase (EC 2.7.7.62); adenosylcobinamide kinase (EC 2.7.1.156). Genes: CSB93_5417 (A0A2R3ITU9)
  adenosylcob(III)inamide phosphate + GTP + H(+) = adenosylcob(III)inamide-GDP + diphosphate [RHEA:22712]
  adenosylcob(III)inamide + ATP = adenosylcob(III)inamide phosphate + ADP + H(+) [RHEA:15769]
  adenosylcob(III)inamide + GTP = adenosylcob(III)inamide phosphate + GDP + H(+) [RHEA:15765]
Step 7 of 7: adenosylcobinamide-GDP ribazoletransferase (EC 2.7.8.26). Genes: cobS (CSB93_5414, A0A2R3J3W6)
  alpha-ribazole 5'-phosphate + adenosylcob(III)inamide-GDP = adenosylcob(III)alamin 5'-phosphate + GMP + H(+) [RHEA:23560]
  alpha-ribazole + adenosylcob(III)inamide-GDP = adenosylcob(III)alamin + GMP + H(+) [RHEA:16049]

Not placed at a step:
Member: threonine-phosphate decarboxylase (EC 4.1.1.81). Genes: CSB93_5419 (A0A2R3J3B1)
  O-phospho-L-threonine + H(+) = (R)-1-aminopropan-2-yl phosphate + CO2 [RHEA:11492]
Other members. Genes: CSB93_3496 (A0A2R3IM48), cobM (CSB93_3460, A0A2R3IMA2), cobQ (CSB93_5418, A0A2R3IMY3), cobD (CSB93_5420, A0A2R3INN6), cobJ (CSB93_3502, A0A2R3IV35), cbiT (CSB93_3498, A0A2R3IZH7), CSB93_3500 (A0A2R3J1L9)
